A KEGG organism pathway
Organism: Cryptococcus deneoformans JEC21 (Eukaryotes > Fungi > Basidiomycetes > Tremellomycetes)
Genes are placed on KEGG's reference pathway by orthology. The organism may not use every step.

Reactions:
- L-Aspartate => 4-Phospho-L-aspartate. ATP + L-Aspartate <=> ADP + 4-Phospho-L-aspartate (R00480, EC 2.7.2.4). Catalysed by aspartate kinase: CNI02030.
- Sulfate => Adenylyl sulfate. ATP + Sulfate <=> Diphosphate + Adenylyl sulfate (R00529, EC 2.7.7.4). Catalysed by sulfate adenylyltransferase: CNI03560.
- Pyruvate + L-Aspartate 4-semialdehyde => (2S,4S)-4-Hydroxy-2,3,4,5-tetrahydrodipicolinate. L-Aspartate 4-semialdehyde + Pyruvate <=> (2S,4S)-4-Hydroxy-2,3,4,5-tetrahydrodipicolinate + H2O (R10147, EC 4.3.3.7). Catalysed by 4-hydroxy-tetrahydrodipicolinate synthase: CNJ02600.

Other genes on the map:
- CNA02450: aspartate-semialdehyde dehydrogenase, putative [K00133; EC 1.2.1.11]

This pathway is Monobactam biosynthesis - Cryptococcus deneoformans JEC21.
KEGG pathway cne00261
Class: Metabolism > Biosynthesis of other secondary metabolites
